Tetrahydrofolate biosynthesis in Acinetobacter larvae

Class: Cofactor biosynthesis. Proteins placed by automatic annotation (unreviewed entries).

Sub-pathway: 2-amino-4-hydroxy-6-hydroxymethyl-7,8-dihydropteridine diphosphate from 7,8-dihydroneopterin triphosphate
Step 3 of 4: dihydroneopterin aldolase (EC 4.1.2.25). Genes: BFG52_09615 (A0A1B2M058)
  7,8-dihydroneopterin = 6-hydroxymethyl-7,8-dihydropterin + glycolaldehyde [RHEA:10540]

Sub-pathway: 7,8-dihydrofolate from 2-amino-4-hydroxy-6-hydroxymethyl-7,8-dihydropteridine diphosphate and 4-aminobenzoate
Step 1 of 2: dihydropteroate synthase (EC 2.5.1.15). Genes: BFG52_04755 (A0A1B2LXS3)
  (7,8-dihydropterin-6-yl)methyl diphosphate + 4-aminobenzoate = 7,8-dihydropteroate + diphosphate [RHEA:19949]
Step 2 of 2: tetrahydrofolate synthase (EC 6.3.2.17); dihydrofolate synthase (EC 6.3.2.12). Genes: BFG52_13280 (A0A1B2M210)
  (6S)-5,6,7,8-tetrahydrofolyl-(gamma-L-Glu)(n) + L-glutamate + ATP = (6S)-5,6,7,8-tetrahydrofolyl-(gamma-L-Glu)(n+1) + ADP + phosphate + H(+) [RHEA:10580]
  7,8-dihydropteroate + L-glutamate + ATP = 7,8-dihydrofolate + ADP + phosphate + H(+) [RHEA:23584]
  (6R)-5,10-methylenetetrahydrofolyl-(gamma-L-Glu)(n) + L-glutamate + ATP = (6R)-5,10-methylenetetrahydrofolyl-(gamma-L-Glu)(n+1) + ADP + phosphate + H(+) [RHEA:51912]
  10-formyltetrahydrofolyl-(gamma-L-Glu)(n) + L-glutamate + ATP = 10-formyltetrahydrofolyl-(gamma-L-Glu)(n+1) + ADP + phosphate + H(+) [RHEA:51904]

Sub-pathway: 5,6,7,8-tetrahydrofolate from 7,8-dihydrofolate
Step 1 of 1: dihydrofolate reductase (EC 1.5.1.3). Genes: BFG52_14380 (A0A1B2M2L4)
  (6S)-5,6,7,8-tetrahydrofolate + NADP(+) = 7,8-dihydrofolate + NADPH + H(+) [RHEA:15009]

Not placed at a step:
Other members. Genes: BFG52_09610 (A0A1B2M0N3), BFG52_12960 (A0A1B2M4C6)
